Organism: Setaria viridis
Source: MapMan bin assignment (PLAZA 5.0)

Genes assigned to this bin (2):
- LOC117848608 (calcineurin B-like protein 4)
- LOC117854380 (calcineurin B-like protein 7)

MapMan bin: External stimuli response > salinity > SOS (Salt Overly Sensitive) signalling pathway > SOS3-SOS2 signalling > calcium-dependent SOS2 activator (SOS3)
Identifier: 26.6.1.1.1
Parent bin: External stimuli response > salinity > SOS (Salt Overly Sensitive) signalling pathway > SOS3-SOS2 signalling
